Pentose phosphate pathway in Methanonatronarchaeum sp. AMET-Sl

Genome GCF_029854155.1 (Euryarchaeota); 1 of 8 orthologous groups present.

- RpiA, Ribose 5-phosphate isomerase A (COG0120; EC 5.3.1.6): QEN48_RS01540 (WP_280108661.1, 225 aa)
Not found in this genome: Zwf (COG0364), Pgl (COG0363), Gnd (COG0362), Rpe (COG0036), RpiB (COG0698), TktA (COG0021), TalB (COG0176)
